Organism: Weissella oryzae SG25. Proteins placed by automatic annotation (unreviewed entries).

Sub-pathway: D-ribose 5-phosphate from beta-D-ribopyranose
Step 1 of 2: D-ribose pyranase (EC 5.4.99.62). Genes: rbsD (WOSG25_051460, A0A069CUI3)
  beta-D-ribopyranose = beta-D-ribofuranose [RHEA:25432]
Step 2 of 2: ribokinase (EC 2.7.1.15). Genes: rbsK (WOSG25_051470, A0A069CTR6), rbsK (WOSG25_090130, A0A069D1U8)
  D-ribose + ATP = D-ribose 5-phosphate + ADP + H(+) [RHEA:13697]

Pathway: D-ribose degradation (carbohydrate metabolism) in Weissella oryzae SG25.
